Psychrobacter_glaciei_S33_bc28_testmultiplegenomes (TheMEMOLab/SalmonMicrobialGenomeAtlas_SMGA): Alanine and aspartate metabolism
Organism: Psychrobacter glaciei
6 reactions and 9 genes.

- L-alanine <-> D-alanine in the cytosol. Alanine Racemase (EC 5.1.1.1), encoded by Psychrobacter_glaciei_S33_bc28__testmultiplegenomes.RAST.CDS.492.
- 2 D-alanine + ATP -> ADP + D-Alanyl-D-alanine + H+ + phosphate in the cytosol. D-alanine--D-alanine ligase (EC 6.3.2.4), encoded by Psychrobacter_glaciei_S33_bc28__testmultiplegenomes.RAST.CDS.1237.
- L-asparagine + H2O -> L-aspartate + Ammonium in the cytosol. L-Asparagine Amidohydrolase / Cyanoamino Acid Metabolism / Nitrogen Metabolism Ec:3.5.1.1 Ec:3.5.1.38, encoded by Psychrobacter_glaciei_S33_bc28__testmultiplegenomes.RAST.CDS.785.
- L-aspartate + ATP + L-citrulline -> AMP + N(omega)-(L-Arginino)succinate + H+ + Diphosphate in the cytosol. Argininosuccinate Synthase (EC 6.3.4.5), encoded by Psychrobacter_glaciei_S33_bc28__testmultiplegenomes.RAST.CDS.1050.
- N(omega)-(L-Arginino)succinate <-> L-arginine + Fumarate in the cytosol. Argininosuccinate Lyase (EC 4.3.2.1), encoded by Psychrobacter_glaciei_S33_bc28__testmultiplegenomes.RAST.CDS.1868.
- 2-Oxoglutarate + L-aspartate <-> L-glutamate + Oxaloacetate in the cytosol. Aspartate Transaminase (EC 2.6.1.1), encoded by Psychrobacter_glaciei_S33_bc28__testmultiplegenomes.RAST.CDS.146 or Psychrobacter_glaciei_S33_bc28__testmultiplegenomes.RAST.CDS.182 or (Psychrobacter_glaciei_S33_bc28__testmultiplegenomes.RAST.CDS.514 or Psychrobacter_glaciei_S33_bc28__testmultiplegenomes.RAST.CDS.893).

Genes: Psychrobacter_glaciei_S33_bc28__testmultiplegenomes.RAST.CDS.1237, Psychrobacter_glaciei_S33_bc28__testmultiplegenomes.RAST.CDS.492, Psychrobacter_glaciei_S33_bc28__testmultiplegenomes.RAST.CDS.1868, Psychrobacter_glaciei_S33_bc28__testmultiplegenomes.RAST.CDS.1050, Psychrobacter_glaciei_S33_bc28__testmultiplegenomes.RAST.CDS.146, Psychrobacter_glaciei_S33_bc28__testmultiplegenomes.RAST.CDS.182, Psychrobacter_glaciei_S33_bc28__testmultiplegenomes.RAST.CDS.514, Psychrobacter_glaciei_S33_bc28__testmultiplegenomes.RAST.CDS.893, Psychrobacter_glaciei_S33_bc28__testmultiplegenomes.RAST.CDS.785